UMP biosynthesis via de novo pathway in Paenibacillus nuruki

Class: Pyrimidine metabolism. Proteins placed by automatic annotation (unreviewed entries).

Sub-pathway: (S)-dihydroorotate from bicarbonate
Step 1 of 3: carbamoyl-phosphate synthase (glutamine-hydrolyzing) (EC 6.3.5.5); glutaminase (EC 3.5.1.2). Genes: carA (PTI45_03613, A0A1E3KZD0)
  hydrogencarbonate + L-glutamine + 2 ATP + H2O = carbamoyl phosphate + L-glutamate + 2 ADP + phosphate + 2 H(+) [RHEA:18633]
  L-glutamine + H2O = L-glutamate + NH4(+) [RHEA:15889]
Step 1 of 3: carbamoyl-phosphate synthase (glutamine-hydrolyzing) (EC 6.3.5.5); carbamoyl-phosphate synthase (ammonia) (EC 6.3.4.16). Genes: carB (PTI45_03614, A0A1E3KZB9)
  hydrogencarbonate + L-glutamine + 2 ATP + H2O = carbamoyl phosphate + L-glutamate + 2 ADP + phosphate + 2 H(+) [RHEA:18633]
  hydrogencarbonate + NH4(+) + 2 ATP = carbamoyl phosphate + 2 ADP + phosphate + 2 H(+) [RHEA:18029]
Step 2 of 3: aspartate carbamoyltransferase (EC 2.1.3.2). Genes: pyrB (PTI45_03611, A0A1E3KZH8)
  carbamoyl phosphate + L-aspartate = N-carbamoyl-L-aspartate + phosphate + H(+) [RHEA:20013]
Step 3 of 3: dihydroorotase (EC 3.5.2.3). Genes: ura4 (PTI45_03612, A0A1E3KZC3)
  (S)-dihydroorotate + H2O = N-carbamoyl-L-aspartate + H(+) [RHEA:24296]

Sub-pathway: orotate from (S)-dihydroorotate (quinone route)
Step 1 of 1: dihydroorotate dehydrogenase (quinone) (EC 1.3.5.2); dihydroorotate dehydrogenase (NAD(+)) (EC 1.3.1.14). Genes: pyrD (PTI45_02393, A0A1E3L305)
  (S)-dihydroorotate + a quinone = orotate + a quinol [RHEA:30187]
  (S)-dihydroorotate + NAD(+) = orotate + NADH + H(+) [RHEA:13513]

Sub-pathway: UMP from orotate
Step 1 of 2: orotate phosphoribosyltransferase (EC 2.4.2.10). Genes: pyrE (PTI45_03616, A0A1E3KZV5)
  orotidine 5'-phosphate + diphosphate = orotate + 5-phospho-alpha-D-ribose 1-diphosphate [RHEA:10380]
Step 2 of 2: orotidine-5'-phosphate decarboxylase (EC 4.1.1.23). Genes: pyrF (PTI45_03615, A0A1E3L1P4)
  orotidine 5'-phosphate + H(+) = UMP + CO2 [RHEA:11596]

Not placed at a step:
Member: dihydroorotate oxidase (fumarate) (EC 1.3.98.1). Genes: pyrD (PTI45_01107, A0A1E3L7K0)
  (S)-dihydroorotate + fumarate = orotate + succinate [RHEA:30059]
  (S)-dihydroorotate + A = orotate + AH2 [RHEA:18073]
